AGORA2 Dyadobacter fermentans DSM 18053: Propanoate metabolism
Organism: Dyadobacter fermentans DSM 18053
6 reactions and 7 genes.

reaction | equation | compartment | EC | gene rule | PMID
Acetoacetyl Coenzyme A:Acetate Coa-Transferase | Acetoacetate + ATP + Coenzyme A -> Acetoacetyl-CoA + AMP + Diphosphate | cytosol | 6.2.1.16 | g.1690.peg.3107 or ((g.1690.peg.2769 or g.1690.peg.2293) and unknown gene) | -
Acetate Coenzyme A Ligase (ADP-Forming) | ATP + Coenzyme A + Propionate -> ADP + hydrogenphosphate + Propanoyl-CoA | cytosol | 6.2.1.13 | g.1690.peg.4140 and unknown gene | -
S 2 Methyl 3 oxopropanoyl CoA pyruvate carboxyltransferase | (S)-methylmalonyl-CoA(5-) + Pyruvate <-> Oxaloacetate + Propanoyl-CoA | cytosol | - | g.1690.peg.1567 | -
Malonyl CoA pyruvate carboxytransferase | Malonyl-CoA + Pyruvate <-> Acetyl-CoA + Oxaloacetate | cytosol | - | g.1690.peg.1567 | -
(S)-Methylmalonyl-CoA hydrolase | Water + (S)-methylmalonyl-CoA(5-) <-> Methylmalonate + Coenzyme A + proton | cytosol | - | g.1690.peg.3307 | -
3-Oxopropanoate:NADP+ oxidoreductase (decarboxylating, CoA-acetylating) | Coenzyme A + 3-oxopropanoate + Nicotinamide adenine dinucleotide phosphate <-> proton + Malonyl-CoA + Nicotinamide adenine dinucleotide phosphate - reduced | cytosol | - | g.1690.peg.3132 | -

Genes: g.1690.peg.3107, g.1690.peg.2769, g.1690.peg.2293, g.1690.peg.4140, g.1690.peg.1567, g.1690.peg.3307, g.1690.peg.3132